methylenetetrahydrofolate reductase deficiency pathway
Chlorocebus sabaeus, Rat Genome Database Pathway Ontology annotations

A rather common condition resulting from alterations in folate metabolism and due to defects in methylenetetrahydrofolate reductase (MTHFR) gene.

Identifier: PW:0002343
Parent terms: is a homocystinuria pathway; is a muscle spasticity disorder pathway
Evidence codes: ISO sequence orthology

Genes annotated directly: ISO from SMPDB (19):
MARS1, MAT2A, CTH, BHMT, IL4I1, CHDH, MTHFR, MTAP, AHCY, DNMT1, MSRB3, MSRB2, MTFMT, AMD1, SHMT1, CBS, MTR, MAT2B, SRM
